# Pyruvate metabolism - Mycolicibacterium phocaicum
KEGG pathway mphu00620
Organism: Mycolicibacterium phocaicum (Prokaryotes > Bacteria > Actinomycetota > Mycolicibacterium)
Genes are placed on KEGG's reference pathway by orthology. The organism may not use every step.
Class: Metabolism > Carbohydrate metabolism

Pyruvate oxidation, pyruvate => acetyl-CoA (module M00307, complete in this genome):
1. Pyruvate + Thiamin diphosphate => 2-(alpha-Hydroxyethyl)thiamine diphosphate. Pyruvate + Thiamin diphosphate <=> 2-(alpha-Hydroxyethyl)thiamine diphosphate + CO2 (R00014, EC 1.2.4.1). Catalysed by pyruvate dehydrogenase E1 component: aceE (MPHO_18650).
2. 2-(alpha-Hydroxyethyl)thiamine diphosphate + Enzyme N6-(lipoyl)lysine <=> [Dihydrolipoyllysine-residue acetyltransferase] S-acetyldihydrolipoyllysine + Thiamin diphosphate (R03270, EC 1.2.4.1). Catalysed by pyruvate dehydrogenase E1 component: aceE.
3. [Dihydrolipoyllysine-residue acetyltransferase] S-acetyldihydrolipoyllysine <=> Acetyl-CoA + Enzyme N6-(dihydrolipoyl)lysine. Acetyl-CoA + Enzyme N6-(dihydrolipoyl)lysine <=> CoA + [Dihydrolipoyllysine-residue acetyltransferase] S-acetyldihydrolipoyllysine (R02569, EC 2.3.1.12). Catalysed by pyruvate dehydrogenase E2 component (dihydrolipoyllysine-residue acetyltransferase): MPHO_17870.
- Alternative to steps 1-3: Pyruvate => Acetyl-CoA. Pyruvate + CoA + NAD+ <=> Acetyl-CoA + CO2 + NADH + H+ (R00209, EC 1.2.1.104). Catalysed by pyruvate dehydrogenase E1 component: aceE; dihydrolipoyl dehydrogenase: lpdA (MPHO_46160); pyruvate dehydrogenase E2 component (dihydrolipoyllysine-residue acetyltransferase): MPHO_17870. Alternatively: 2 Reduced ferredoxin + Acetyl-CoA + CO2 + 2 H+ <=> 2 Oxidized ferredoxin + Pyruvate + CoA (R01196, EC 1.2.7.11). Catalysed by 2-oxoglutarate/2-oxoacid ferredoxin oxidoreductase subunit alpha: MPHO_20600; 2-oxoglutarate/2-oxoacid ferredoxin oxidoreductase subunit beta: orB (MPHO_20590).
4. Enzyme N6-(dihydrolipoyl)lysine <=> Enzyme N6-(lipoyl)lysine. Enzyme N6-(dihydrolipoyl)lysine + NAD+ <=> Enzyme N6-(lipoyl)lysine + NADH + H+ (R07618, EC 1.8.1.4). Catalysed by dihydrolipoyl dehydrogenase: lpdA.

Phosphate acetyltransferase-acetate kinase pathway, acetyl-CoA => acetate (module M00579, complete in this genome):
1. Acetyl-CoA <=> Acetyl phosphate. Acetyl-CoA + Orthophosphate <=> CoA + Acetyl phosphate (R00230, EC 2.3.1.8). Catalysed by phosphate acetyltransferase: pta (MPHO_44960).
2. Acetyl phosphate <=> Acetate. ATP + Acetate <=> ADP + Acetyl phosphate (R00315, EC 2.7.2.1). Catalysed by acetate kinase: ackA (MPHO_44970).

Further reactions:
- Phosphoenolpyruvate => Oxaloacetate. Orthophosphate + Oxaloacetate <=> H2O + Phosphoenolpyruvate + CO2 (R00345, EC 4.1.1.31). Catalysed by phosphoenolpyruvate carboxylase: ppc (MPHO_09630).
- Phosphoenolpyruvate => Pyruvate. ATP + Pyruvate <=> ADP + Phosphoenolpyruvate (R00200, EC 2.7.1.40). Catalysed by pyruvate kinase: pyk (MPHO_02910).
- Acetyl phosphate => Acetate. Acetyl phosphate + H2O <=> Acetate + Orthophosphate (R00317, EC 3.6.1.7). Catalysed by acylphosphatase: acyP (MPHO_14800).
- Acetate <=> Acetyl adenylate. ATP + Acetate <=> Diphosphate + Acetyl adenylate (R00316, EC 6.2.1.1). Catalysed by acetyl-CoA synthetase: MPHO_29300, MPHO_41900.
- Acetyl adenylate <=> Acetyl-CoA. Acetyl adenylate + CoA <=> AMP + Acetyl-CoA (R00236, EC 6.2.1.1). Catalysed by acetyl-CoA synthetase: MPHO_29300, MPHO_41900.
- Acetyl-CoA => Acetoacetyl-CoA. 2 Acetyl-CoA <=> CoA + Acetoacetyl-CoA (R00238, EC 2.3.1.9). Catalysed by acetyl-CoA C-acetyltransferase: MPHO_43870, MPHO_44200, MPHO_56170, MPHO_00750, MPHO_05650, MPHO_22890, MPHO_26390, MPHO_28030, MPHO_29950, atoB (MPHO_31300), MPHO_34000, MPHO_43650.
- Acetyl-CoA => (S)-Malate. (S)-Malate + CoA <=> Acetyl-CoA + H2O + Glyoxylate (R00472, EC 2.3.3.9). Catalysed by malate synthase: glcB (MPHO_05370).
- (S)-Malate <=> Pyruvate. (S)-Malate + NAD+ <=> Pyruvate + CO2 + NADH + H+ (R00214, EC 1.1.1.38). Catalysed by malate dehydrogenase (oxaloacetate-decarboxylating): MPHO_24170.
- Pyruvate => Oxaloacetate. ATP + Pyruvate + HCO3- <=> ADP + Orthophosphate + Oxaloacetate (R00344, EC 6.4.1.1). Catalysed by pyruvate carboxylase: pyc_1 (MPHO_14920), pyc_2 (MPHO_42750).
- Pyruvate => Acetate. Pyruvate + Ubiquinone + H2O <=> Acetate + Ubiquinol + CO2 (R03145, EC 1.2.5.1). Catalysed by pyruvate dehydrogenase (quinone): poxB (MPHO_10950), MPHO_21730.
- Acetyl-CoA => Malonyl-CoA. ATP + Acetyl-CoA + HCO3- <=> ADP + Orthophosphate + Malonyl-CoA (R00742, EC 6.4.1.2). Catalysed by acetyl-CoA carboxylase biotin carboxyl carrier protein: MPHO_54830; acetyl-CoA/propionyl-CoA/long-chain acyl-CoA carboxylase, biotin carboxylase, biotin carboxyl carrier protein: MPHO_53740; acetyl-CoA/propionyl-CoA carboxylase carboxyl transferase subunit: MPHO_18710.
- Acetyl-CoA => alpha-Isopropylmalate. alpha-Isopropylmalate + CoA <=> Acetyl-CoA + 3-Methyl-2-oxobutanoic acid + H2O (R01213, EC 2.3.3.13). Catalysed by 2-isopropylmalate synthase: leuA_1 (MPHO_02800), leuA_2 (MPHO_41410).
- Phosphoenolpyruvate => Pyruvate. Nucleoside triphosphate + Pyruvate <=> NDP + Phosphoenolpyruvate (R02320, EC 2.7.1.40). Catalysed by pyruvate kinase: pyk.
- Oxaloacetate <=> Phosphoenolpyruvate. GTP + Oxaloacetate <=> GDP + Phosphoenolpyruvate + CO2 (R00431, EC 4.1.1.32). Catalysed by phosphoenolpyruvate carboxykinase (GTP): pckG (MPHO_34490).
- Oxaloacetate <=> Phosphoenolpyruvate. ITP + Oxaloacetate <=> IDP + Phosphoenolpyruvate + CO2 (R00726, EC 4.1.1.32). Catalysed by phosphoenolpyruvate carboxykinase (GTP): pckG.
- (S)-Malate <=> Fumarate. (S)-Malate <=> Fumarate + H2O (R01082, EC 4.2.1.2). Catalysed by fumarate hydratase, class II: fumC (MPHO_26000).
- (S)-Malate <=> Oxaloacetate. (S)-Malate + FAD <=> Oxaloacetate + FADH2 (R01257, EC 1.1.5.4). Catalysed by malate dehydrogenase (quinone): mqo_1 (MPHO_13620), mqo_2 (MPHO_27940).
- (S)-Lactate => Acetate. (S)-Lactate + Oxygen <=> Acetate + CO2 + H2O (R00319, EC 1.13.12.4). Catalysed by lactate 2-monooxygenase: MPHO_14110.
- Ethanol <=> Acetaldehyde. Ethanol + NADP+ <=> Acetaldehyde + NADPH + H+ (R00746, EC 1.1.1.2). Catalysed by alcohol dehydrogenase (NADP+): adhC2 (MPHO_01530).
- Acetaldehyde <=> Acetyl-CoA. Acetaldehyde + CoA + NAD+ <=> Acetyl-CoA + NADH + H+ (R00228, EC 1.2.1.10). Catalysed by acetaldehyde dehydrogenase: mhpF_2 (MPHO_44010), mhpF_1 (MPHO_21650).
- Acetaldehyde <=> Acetate. Acetaldehyde + NAD+ + H2O <=> Acetate + NADH + H+ (R00710, EC 1.2.1.3). Catalysed by aldehyde dehydrogenase (NAD+): MPHO_56040, aldA (MPHO_01960), MPHO_05640, MPHO_18460, MPHO_28660, MPHO_31180, MPHO_34170, MPHO_35320.
- Acetaldehyde <=> Acetate. Acetaldehyde + NADP+ + H2O <=> Acetate + NADPH + H+ (R00711, EC 1.2.1.-). Catalysed by aldehyde dehydrogenase: MPHO_49540.
- Ethanol <=> Acetaldehyde. Ethanol + NAD+ <=> Acetaldehyde + NADH + H+ (R00754, EC 1.1.1.1). Catalysed by alcohol dehydrogenase: MPHO_44640, MPHO_03770; S-(hydroxymethyl)glutathione dehydrogenase / alcohol dehydrogenase: MPHO_01270, MPHO_31250, MPHO_34870; alcohol dehydrogenase, propanol-preferring: MPHO_52280, MPHO_03780, adhA (MPHO_10740).
- (R)-S-Lactoylglutathione => (R)-Lactate. (R)-S-Lactoylglutathione + H2O <=> Glutathione + (R)-Lactate (R01736, EC 3.1.2.6). Catalysed by hydroxyacylglutathione hydrolase: MPHO_11100, MPHO_20640.
- Methylglyoxal => (R)-Lactate. (R)-Lactate <=> Methylglyoxal + H2O (R09796, EC 4.2.1.130). Catalysed by D-lactate dehydratase / protein deglycase: MPHO_27630, hchA (MPHO_43310).

Compounds on the reference map, across all species:
Pyruvate; Acetyl-CoA; Acetate; Oxaloacetate; Succinate; Formate; Thiamin diphosphate; Phosphoenolpyruvate; Malonyl-CoA; Acetaldehyde; Fumarate; (S)-Malate; (S)-Lactate; Acetyl phosphate; (R)-Lactate; Acetoacetyl-CoA; (S)-Lactaldehyde; Ethanol; Methylglyoxal; (R)-Lactaldehyde; (R)-2-Hydroxybutane-1,2,4-tricarboxylate; (R)-2-Ethylmalate; alpha-Isopropylmalate; Acetylenedicarboxylate; (R)-S-Lactoylglutathione; 2-Hydroxyethylenedicarboxylate; 2-(alpha-Hydroxyethyl)thiamine diphosphate; Acetyl adenylate; 2-Propylmalate; Enzyme N6-(lipoyl)lysine; Enzyme N6-(dihydrolipoyl)lysine; [Dihydrolipoyllysine-residue acetyltransferase] S-acetyldihydrolipoyllysine

Modules complete in this genome:
- Phosphate acetyltransferase-acetate kinase pathway, acetyl-CoA => acetate (M00579)
- Pyruvate oxidation, pyruvate => acetyl-CoA (M00307)

Related pathways:
- Glycolysis / Gluconeogenesis; Citrate cycle (TCA cycle); Fatty acid biosynthesis; Alanine, aspartate and glutamate metabolism; Glycine, serine and threonine metabolism; Valine, leucine and isoleucine biosynthesis; Lysine biosynthesis; Glyoxylate and dicarboxylate metabolism; Propanoate metabolism; Butanoate metabolism; Nicotinate and nicotinamide metabolism; Biosynthesis of enediyne antibiotics
